Heme O biosynthesis in Cupriavidus alkaliphilus

Class: Porphyrin-containing compound metabolism. Proteins placed by automatic annotation (unreviewed entries).

Other members. Genes: ctaB (FHX61_005653, A0A7W4VG32)
